Fatty acid biosynthesis in Castanea mollissima

Class: Lipid metabolism. Proteins placed by automatic annotation (unreviewed entries).

Member: beta-ketoacyl-[acyl-carrier-protein] synthase III (EC 2.3.1.180). Genes: CMV_030322 (A0A8J4Q3G5), CMV_001921 (A0A8J4VWK1)
  malonyl-[ACP] + acetyl-CoA + H(+) = 3-oxobutanoyl-[ACP] + CO2 + CoA [RHEA:12080]
Member: 3-oxoacyl-[acyl-carrier-protein] reductase (EC 1.1.1.100). Genes: CMV_030150 (A0A8J4Q1L8), CMV_000178 (A0A8J4S1Q6)
  a (3R)-hydroxyacyl-[ACP] + NADP(+) = a 3-oxoacyl-[ACP] + NADPH + H(+) [RHEA:17397]
Member: very-long-chain 3-oxoacyl-CoA synthase (EC 2.3.1.199). Genes: CMV_026832 (A0A8J4Q7D4), CMV_026354 (A0A8J4QK88), CMV_025697 (A0A8J4QL61), CMV_021324 (A0A8J4QLH8), CMV_015411 (A0A8J4QW80), CMV_010344 (A0A8J4R7N0), CMV_009455 (A0A8J4RHY5), CMV_006688 (A0A8J4RJE8), CMV_003184 (A0A8J4RP73), CMV_003187 (A0A8J4RUW6), CMV_003186 (A0A8J4RWE6), CMV_002201 (A0A8J4RX55), CMV_003185 (A0A8J4RZT0), CMV_003198 (A0A8J4S0N4), CMV_019804 (A0A8J4VGB9), CMV_022608 (A0A8J4VK42), CMV_007557 (A0A8J4VQ48), CMV_006630 (A0A8J4VR12), CMV_005391 (A0A8J4VUK0), CMV_002289 (A0A8J4W3S8), CMV_000271 (A0A8J4W7K3)
  a very-long-chain acyl-CoA + malonyl-CoA + H(+) = a very-long-chain 3-oxoacyl-CoA + CO2 + CoA [RHEA:32727]
Member: very-long-chain (3R)-3-hydroxyacyl-CoA dehydratase (EC 4.2.1.134). Genes: CMV_027346 (A0A8J4QI88), CMV_012340 (A0A8J4RFT8), CMV_022003 (A0A8J4VC16), CMV_002588 (A0A8J4VWV7)
  a very-long-chain (3R)-3-hydroxyacyl-CoA = a very-long-chain (2E)-enoyl-CoA + H2O [RHEA:45812]
Other members. Genes: CMV_026678 (A0A8J4QBH4), CMV_007797 (A0A8J4R9K7), CMV_005395 (A0A8J4RSU0), CMV_009127 (A0A8J4VR73)
